Polyunsaturated fatty acid biosynthesis in Triplophysa tibetana

Class: Lipid metabolism. Proteins placed by automatic annotation (unreviewed entries).

Other members. Genes: E1301_Tti015274 (A0A5A9PVW7)
